Organism: Legionella drozanskii LLAP-1. Proteins placed by automatic annotation (unreviewed entries).

Sub-pathway: lipid IV(A) from (3R)-3-hydroxytetradecanoyl-[acyl-carrier-protein] and UDP-N-acetyl-alpha-D-glucosamine
Step 1 of 6: acyl-[acyl-carrier-protein]--UDP-N-acetylglucosamine O-acyltransferase (EC 2.3.1.129). Genes: lpxA (Ldro_2429, A0A0W0SRV5)
  a (3R)-hydroxyacyl-[ACP] + UDP-N-acetyl-alpha-D-glucosamine = a UDP-3-O-[(3R)-3-hydroxyacyl]-N-acetyl-alpha-D-glucosamine + holo-[ACP] [RHEA:67812]
Step 2 of 6: UDP-3-O-acyl-N-acetylglucosamine deacetylase (EC 3.5.1.108). Genes: lpxC (Ldro_1502, A0A0W0SX21)
  a UDP-3-O-[(3R)-3-hydroxyacyl]-N-acetyl-alpha-D-glucosamine + H2O = a UDP-3-O-[(3R)-3-hydroxyacyl]-alpha-D-glucosamine + acetate [RHEA:67816]
Step 4 of 6: UDP-2,3-diacylglucosamine diphosphatase (EC 3.6.1.54). Genes: lpxH (Ldro_0054, A0A0W0TDM2)
  UDP-2-N,3-O-bis[(3R)-3-hydroxytetradecanoyl]-alpha-D-glucosamine + H2O = 2-N,3-O-bis[(3R)-3-hydroxytetradecanoyl]-alpha-D-glucosaminyl 1-phosphate + UMP + 2 H(+) [RHEA:25213]
Step 6 of 6: tetraacyldisaccharide 4'-kinase (EC 2.7.1.130). Genes: lpxK_1 (Ldro_1215, A0A0W0SWF5)
  a lipid A disaccharide + ATP = a lipid IVA + ADP + H(+) [RHEA:67840]

Pathway: lipid IV(A) biosynthesis (glycolipid biosynthesis) in Legionella drozanskii LLAP-1.
